Nitrogen metabolism - Sphingorhabdus sp. YGSMI21
KEGG pathway sphy00910
Organism: Sphingorhabdus sp. YGSMI21 (Prokaryotes > Bacteria > Alphaproteobacteria > Sphingorhabdus)
The steps and any description are KEGG's general ones. This genome's genes are matched to them by orthology.
Class: Metabolism > Energy metabolism

## Assimilatory nitrate reduction, nitrate => ammonia (module M00531, complete in this genome)
Step 1: Nitrate <=> Nitrite. Nitrite + Acceptor + H2O <=> Nitrate + Reduced acceptor (R00798, EC 1.7.99.-). Catalysed by assimilatory nitrate reductase catalytic subunit: CHN51_13145.
Step 2: Nitrite => Ammonia. Ammonia + 3 NAD+ + 2 H2O <=> Nitrite + 3 NADH + 3 H+ (R00787, EC 1.7.1.4). Catalysed by nitrite reductase [NAD(P)H] small subunit: nirD (CHN51_13150); nitrite reductase [NAD(P)H] large subunit: CHN51_13155. Alternatively: Ammonia + 3 NADP+ + 2 H2O <=> Nitrite + 3 NADPH + 3 H+ (R00789, EC 1.7.1.4). Catalysed by nitrite reductase [NAD(P)H] small subunit: nirD; nitrite reductase [NAD(P)H] large subunit: CHN51_13155.

## Further reactions
* Ammonia => L-Glutamine. ATP + L-Glutamate + Ammonia <=> ADP + Orthophosphate + L-Glutamine (R00253, EC 6.3.1.2). Catalysed by glutamine synthetase: glnA (CHN51_01660).
* L-Glutamate <=> Ammonia. L-Glutamate + NAD+ + H2O <=> 2-Oxoglutarate + Ammonia + NADH + H+ (R00243, EC 1.4.1.2). Catalysed by glutamate dehydrogenase: CHN51_04180.
* L-Glutamate <=> Ammonia. L-Glutamate + NADP+ + H2O <=> 2-Oxoglutarate + Ammonia + NADPH + H+ (R00248, EC 1.4.1.13, 1.4.1.4). Catalysed by glutamate dehydrogenase (NADP+): CHN51_01075; glutamate synthase (NADPH) large chain: CHN51_01375, CHN51_06420; glutamate synthase (NADPH) small chain: gltD (CHN51_01380), CHN51_06435.
* L-Glutamine => L-Glutamate. 2 L-Glutamate + NADP+ <=> L-Glutamine + 2-Oxoglutarate + NADPH + H+ (R00114, EC 1.4.1.13). Catalysed by glutamate synthase (NADPH) large chain: CHN51_01375, CHN51_06420; glutamate synthase (NADPH) small chain: gltD, CHN51_06435.
* CO2 => HCO3-. HCO3- + H+ <=> CO2 + H2O (R10092, EC 4.2.1.1). Catalysed by carbonic anhydrase: CHN51_14925.
* 2-Nitropropane => Nitrite. Ethylnitronate + Oxygen + Reduced FMN <=> Acetaldehyde + Nitrite + FMN + H2O (R00025, EC 1.13.12.16). Catalysed by nitronate monooxygenase: CHN51_15800, CHN51_18395.

## Other genes on the map
* CHN51_13175: nitrate ABC transporter substrate-binding protein [K15576]
* CHN51_13170: nitrate ABC transporter permease [K15577]
* CHN51_13165: nitrate/sulfonate/bicarbonate ABC transporter ATP-binding protein [K15578; EC 7.3.2.4]

## Modules complete in this genome
* Assimilatory nitrate reduction, nitrate => ammonia (M00531)
